Fatty acid beta-oxidation in Modestobacter roseus

Class: Lipid metabolism. Proteins placed by automatic annotation (unreviewed entries).

Member: 3-hydroxyacyl-CoA dehydrogenase (EC 1.1.1.35). Genes: JD78_01990 (A0A562IR13)
  a (3S)-3-hydroxyacyl-CoA + NAD(+) = a 3-oxoacyl-CoA + NADH + H(+) [RHEA:22432]
